A KEGG organism pathway
Organism: Chlorocebus sabaeus (green monkey) (Eukaryotes > Animals > Mammals > Primates)
Derived from the reference map by orthology, which does not show that the pathway is active here.

## Interactions and regulation (reference wiring, genes placed by orthology)
Dopamine activates DRD2, DRD1, DRD5 and DRD3/DRD4.
DRD2 indirectly inhibits TH.
DRD5 activates GNAQ and GNAS/GNAL/103243499 [GNAS].
GNAS/GNAL/103243499 [GNAS] activates ADCY5.
ADCY5 activates 3',5'-Cyclic AMP.
3',5'-Cyclic AMP activates PRKACG/PRKACB/PRKACA.
PRKACG/PRKACB/PRKACA activates CREB1 group (CREB1, ATF2, ATF4, CREB3L1, CREB3L4, CREB3L2, CREB3L3, CREB3, CREB5, ATF6B), PPP1R1B, CACNA1C/CACNA1D, GRIN2A/GRIN2B and GRIA1 group (GRIA1, GRIA2, GRIA3, GRIA4) by phosphorylation.
PRKACG/PRKACB/PRKACA indirectly activates MAPK13 group (MAPK13, MAPK14, MAPK11, MAPK12, MAPK9, MAPK8, MAPK10).
PRKACG/PRKACB/PRKACA inhibits SCN1A by phosphorylation.
MAPK13 group activates FOS.
PPP1R1B inhibits PPP1CA/PPP1CB/PPP1CC.
PPP1CA/PPP1CB/PPP1CC inhibits CACNA1C/CACNA1D, GRIN2A/GRIN2B and GRIA1 group by dephosphorylation.
GNAQ activates PLCB3 group (PLCB3, PLCB4, PLCB1, PLCB2).
PLCB3 group activates D-myo-Inositol 1,4,5-trisphosphate and Diacylglycerol.
D-myo-Inositol 1,4,5-trisphosphate activates ITPR1/ITPR2/ITPR3.
Diacylglycerol activates PRKCA/PRKCB/PRKCG.
PRKCA/PRKCB/PRKCG activates FOS.
DRD1 activates GNAQ and GNAS/GNAL/103243499 [GNAS].
DRD1 binds CALY.
DRD2 activates SLC6A3.
DRD2 activates GNAI2 group (GNAI2, GNAI3, GNAI1, GNAO1, GNB1, GNB2, GNB3, GNB4, GNB5, GNG2, GNG3, GNG5, GNG7, GNG8, GNG10, GNG11, GNG12, GNGT2) and the complex of ARRB1/ARRB2 + PPP2CA group (PPP2CA, PPP2CB, PPP2R1A, PPP2R1B, PPP2R2D, PPP2R2B, PPP2R2A, PPP2R2C, PPP2R3B, PPP2R3A, PPP2R3C, PPP2R5B, PPP2R5D, PPP2R5A, PPP2R5C, PPP2R5E).
GNAI2 group activates KCNJ3 group (KCNJ3, KCNJ6, KCNJ9, KCNJ5) and PLCB3 group.
GNAI2 group inhibits CACNA1A/CACNA1B, SCN1A and ADCY5.
DRD3/DRD4 activates GNAI2 group.
Calcium cation activates CALML4 group (CALML4, CALML5, CALML3, CALM1, CALM3, CALM2), PRKCA/PRKCB/PRKCG and CREB1 group.
CALML4 group activates PPP3CA/PPP3CB/PPP3CC and CAMK2D group (CAMK2D, CAMK2G, CAMK2B, CAMK2A).
PPP3CA/PPP3CB/PPP3CC inhibits PPP1R1B and CACNA1C/CACNA1D by dephosphorylation.
PPP2CA group inhibits AKT2/AKT3/AKT1 by dephosphorylation.
AKT2/AKT3/AKT1 inhibits GSK3A/GSK3B by phosphorylation.
GSK3A/GSK3B indirectly inhibits GRIN2A/GRIN2B and the complex of KIF5C/KIF5B/KIF5A + GRIA1 group.
GSK3A/GSK3B indirectly activates the complex of CLOCK + BMAL1.

## Genes
TH (103238895): tyrosine hydroxylase [K00501; EC 1.14.16.2]
DDC (103226076): dopa decarboxylase [K01593; EC 4.1.1.28, 4.1.1.105]
SLC18A2 (103216582): solute carrier family 18 member A2 [K08155]
SLC18A1 (103215416): solute carrier family 18 member A1 [K08155]
DRD1 (103245015): dopamine receptor D1 [K04144]
DRD5 (103246373): dopamine receptor D5 [K05840]
CALY (103245966): calcyon neuron specific vesicular protein [K15493]
GNAQ (103219624): G protein subunit alpha q [K04634]
PLCB3 (103233299): phospholipase [K05858; EC 3.1.4.11]
PLCB4 (103246591): phospholipase [K05858; EC 3.1.4.11]
PLCB1 (103246657): phospholipase [K05858; EC 3.1.4.11]
PLCB2 (103245842): phospholipase [K05858; EC 3.1.4.11]
ITPR1 (103227941): inositol 1,4,5-trisphosphate receptor type 1 [K04958]
ITPR2 (103218776): inositol 1,4,5-trisphosphate receptor type 2 [K04959]
ITPR3 (103221654): inositol 1,4,5-trisphosphate receptor type 3 [K04960]
CALML4 (103245424): calmodulin like 4 [K02183]
CALML5 (103237820): calmodulin like 5 [K02183]
CALML3 (103237822): calmodulin like 3 [K02183]
CALM1 (103229541): calmodulin 1 [K02183]
CALM3 (103234915): calmodulin 3 [K02183]
CALM2 (103220326): calmodulin 2 [K02183]
CAMK2D (103236144): calcium/calmodulin dependent protein kinase II delta [K04515; EC 2.7.11.17]
CAMK2G (103215984): calcium/calmodulin dependent protein kinase II gamma [K04515; EC 2.7.11.17]
CAMK2B (103226136): calcium/calmodulin dependent protein kinase II beta [K04515; EC 2.7.11.17]
CAMK2A (103244792): calcium/calmodulin dependent protein kinase II alpha [K04515; EC 2.7.11.17]
PPP3CA (103236040): protein phosphatase 3 catalytic subunit alpha [K04348; EC 3.1.3.16]
PPP3CB (103215997): protein phosphatase 3 catalytic subunit beta [K04348; EC 3.1.3.16]
PPP3CC (103215459): protein phosphatase 3 catalytic subunit gamma [K04348; EC 3.1.3.16]
PRKCA (103243171): protein kinase [K02677; EC 2.7.11.13]
PRKCB (103229829): protein kinase [K19662; EC 2.7.11.13]
PRKCG (103235232): protein kinase [K19663; EC 2.7.11.13]
FOS (103229352): Fos proto-oncogene, AP-1 transcription factor subunit [K04379]
GNAS (103243509): GNAS complex locus [K04632]
103243499: neuroendocrine secretory protein 55 [K04632]
GNAL (103222785): G protein subunit alpha L [K04633]
ADCY5 (103228169): adenylate cyclase 5 [K08045; EC 4.6.1.1]
PRKACG (103219549): protein kinase cAMP-activated catalytic subunit gamma [K04345; EC 2.7.11.11]
PRKACB (103224540): protein kinase cAMP-activated catalytic subunit beta [K04345; EC 2.7.11.11]
PRKACA (103234377): cAMP-dependent protein kinase catalytic subunit alpha-like [K04345; EC 2.7.11.11]
CREB1 (103217717): cAMP responsive element binding protein 1 [K05870]
ATF2 (103217363): activating transcription factor 2 [K04450]
ATF4 (103223345): activating transcription factor 4 [K04374]
CREB3L1 (103236571): cAMP responsive element binding protein 3 like 1 [K09048]
CREB3L4 (103223942): cAMP responsive element binding protein 3 like 4 [K09048]
CREB3L2 (103226974): cAMP responsive element binding protein 3 like 2 [K09048]
CREB3L3 (103233716): cAMP responsive element binding protein 3 like 3 [K09048]
CREB3 (103219209): cAMP responsive element binding protein 3 [K09048]
CREB5 (103226299): cAMP responsive element binding protein 5 [K09047]
ATF6B (103221718): activating transcription factor 6 beta [K09049]
MAPK13 (103221595): mitogen-activated protein kinase 13 [K04441; EC 2.7.11.24]
MAPK14 (103221596): mitogen-activated protein kinase 14 [K04441; EC 2.7.11.24]
MAPK11 (103223551): mitogen-activated protein kinase 11 [K04441; EC 2.7.11.24]
MAPK12 (103223553): mitogen-activated protein kinase 12 [K04441; EC 2.7.11.24]
MAPK9 (103245120): mitogen-activated protein kinase 9 [K04440; EC 2.7.11.24]
MAPK8 (103215844): mitogen-activated protein kinase 8 [K04440; EC 2.7.11.24]
MAPK10 (103235918): mitogen-activated protein kinase 10 [K04440; EC 2.7.11.24]
PPP1R1B (103243539): protein phosphatase 1 regulatory inhibitor subunit 1B [K15494]
PPP1CA (103218909): protein phosphatase 1 catalytic subunit alpha [K06269; EC 3.1.3.16]
PPP1CB (103220572): protein phosphatase 1 catalytic subunit beta [K06269; EC 3.1.3.16]
PPP1CC (103239526): protein phosphatase 1 catalytic subunit gamma [K06269; EC 3.1.3.16]
SCN1A (103217230): sodium voltage-gated channel alpha subunit 1 [K04833]
CACNA1C (103218385): calcium voltage-gated channel subunit alpha1 [K04850]
CACNA1D (103227762): calcium voltage-gated channel subunit alpha1 [K04851]
CACNA1A (103234371): calcium voltage-gated channel subunit alpha1 [K04344]
CACNA1B (103239541): calcium voltage-gated channel subunit alpha1 [K04849]
KCNJ3 (103217112): potassium voltage-gated channel subfamily J member 3 [K04997]
KCNJ6 (103218752): potassium voltage-gated channel subfamily J member 6 [K05000]
KCNJ9 (103223740): potassium voltage-gated channel subfamily J member 9 [K05002]
KCNJ5 (103248811): potassium voltage-gated channel subfamily J member 5 [K04999]
DRD3 (103228289): dopamine receptor D3 [K04146]
DRD4 (103231255): dopamine receptor D4 [K04147]
GNAI2 (103227664): G protein subunit alpha i2 [K04630]
GNAI3 (103224284): G protein subunit alpha i3 [K04630]
GNAI1 (103226652): G protein subunit alpha i1 [K04630]
GNAO1 (103233012): G protein subunit alpha o1 [K04534]
GNB1 (103225777): G protein subunit beta 1 [K04536]
GNB2 (103246723): G protein subunit beta 2 [K04537]
GNB3 (103218476): G protein subunit beta 3 [K07825]
GNB4 (103221209): G protein subunit beta 4 [K04538]
GNB5 (103245611): G protein subunit beta 5 [K04539]
GNG2 (103228983): G protein subunit gamma 2 [K07826]
GNG3 (103233940): G protein subunit gamma 3 [K04540]
GNG5 (103236336): G protein subunit gamma 5 [K04542]
GNG7 (103233652): G protein subunit gamma 7 [K04543]
GNG8 (103234920): G protein subunit gamma 8 [K04544]
GNG10 (103219014): G protein subunit gamma 10 [K04545]
GNG11 (103226542): guanine nucleotide-binding protein G(I)/G(S)/G(O) subunit gamma-11 [K04546]
GNG12 (103224649): G protein subunit gamma 12 [K04347]
GNGT2 (103243636): G protein subunit gamma transducin 2 [K04549]
DRD2 (103248489): dopamine receptor D2 [K04145]
ARRB1 (103248056): arrestin beta 1 [K04439]
ARRB2 (103242194): arrestin beta 2 [K04439]
PPP2CA (103244545): protein phosphatase 2 catalytic subunit alpha [K04382; EC 3.1.3.16]
PPP2CB (103215586): protein phosphatase 2 catalytic subunit beta [K04382; EC 3.1.3.16]
PPP2R1A (103235167): protein phosphatase 2 scaffold subunit Aalpha [K03456]
PPP2R1B (103248442): protein phosphatase 2 scaffold subunit Abeta [K03456]
PPP2R2D (103216725): protein phosphatase 2 regulatory subunit Bdelta [K04354]
PPP2R2B (103244749): protein phosphatase 2 regulatory subunit Bbeta [K04354]
PPP2R2A (103215510): protein phosphatase 2 regulatory subunit Balpha [K04354]
PPP2R2C (103246406): protein phosphatase 2 regulatory subunit Bgamma [K04354]
PPP2R3B (103247478): protein phosphatase 2 regulatory subunit B''beta [K11583]
PPP2R3A (103241631): protein phosphatase 2 regulatory subunit B''alpha [K11583]
PPP2R3C (103228818): protein phosphatase 2 regulatory subunit B''gamma [K11583]
PPP2R5B (103232471): protein phosphatase 2 regulatory subunit B'beta [K11584]
PPP2R5D (103221482): protein phosphatase 2 regulatory subunit B'delta [K11584]
PPP2R5A (103230127): protein phosphatase 2 regulatory subunit B'alpha [K11584]
PPP2R5C (103229722): protein phosphatase 2 regulatory subunit B'gamma [K11584]
PPP2R5E (103229152): protein phosphatase 2 regulatory subunit B'epsilon [K11584]
AKT2 (103234702): AKT serine/threonine kinase 2 [K04456; EC 2.7.11.1]
AKT3 (103230869): AKT serine/threonine kinase 3 [K04456; EC 2.7.11.1]
AKT1 (103229784): AKT serine/threonine kinase 1 [K04456; EC 2.7.11.1]
GSK3A (103234762): glycogen synthase kinase 3 alpha [K08822; EC 2.7.11.26]
GSK3B (103228213): glycogen synthase kinase 3 beta [K03083; EC 2.7.11.26]
GRIN2A (103228072): glutamate ionotropic receptor NMDA type subunit 2A [K05209]
GRIN2B (103218664): glutamate ionotropic receptor NMDA type subunit 2B [K05210]
GRIA1 (103244826): glutamate ionotropic receptor AMPA type subunit 1 [K05197]
GRIA2 (103236440): glutamate ionotropic receptor AMPA type subunit 2 [K05198]
GRIA3 (103247371): glutamate ionotropic receptor AMPA type subunit 3 [K05199]
GRIA4 (103248371): glutamate ionotropic receptor AMPA type subunit 4 [K05200]
KIF5C (103217064): kinesin family member 5C [K10396; EC 5.6.1.3]
KIF5B (103238089): kinesin family member 5B [K10396; EC 5.6.1.3]
KIF5A (103239501): kinesin family member 5A [K10396; EC 5.6.1.3]
CLOCK (103235664): clock circadian regulator [K02223; EC 2.3.1.48]
BMAL1 (103239866): aryl hydrocarbon receptor nuclear translocator like [K02296]
SLC6A3 (103214932): solute carrier family 6 member 3 [K05036]
MAOA (103231841): monoamine oxidase [K00274; EC 1.4.3.4]
MAOB (103231842): monoamine oxidase [K00274; EC 1.4.3.4]
COMT (103222988): catechol-O-methyltransferase [K00545; EC 2.1.1.6]
TOMT (103247982): transmembrane O-methyltransferase [K00545; EC 2.1.1.6]

## Compounds on the reference map, across all species
Calcium cation; L-Tyrosine; Diacylglycerol; Potassium cation; 3,4-Dihydroxy-L-phenylalanine; 3',5'-Cyclic AMP; 3,4-Dihydroxyphenylacetate; D-myo-Inositol 1,4,5-trisphosphate; Sodium cation; Dopamine; Homovanillate; 3-Methoxytyramine

Name of this pathway: Dopaminergic synapse - Chlorocebus sabaeus (green monkey)
KEGG pathway csab04728
Class: Organismal Systems > Nervous system

Dopamine (DA) is an important and prototypical slow neurotransmitter in the mammalian brain, where it controls a variety of functions including locomotor activity, motivation and reward, learning and memory, and endocrine regulation. Once released from presynaptic axonal terminals, DA interacts with at least five receptor subtypes in the central nervous system (CNS), which have been divided into two groups: the D1-like receptors (D1Rs), comprising D1 and D5 receptors, both positively coupled to adenylyl cyclase and cAMP production, and the D2-like receptors (D2Rs), comprising D2, D3, and D4 receptors, whose activation results in inhibition of adenylyl cyclase and suppression of cAMP production. In addition, D1Rs and D2Rs modulate intracellular Ca2+ levels and a number of Ca2+ -dependent intracellular signaling processes. Through diverse cAMP- and Ca2+-dependent and - independent mechanisms, DA influences neuronal activity, synaptic plasticity, and behavior. Presynaptically localized D2Rs regulate synthesis and release of DA as the main autoreceptor of the dopaminergic system.

## Related pathways
Tyrosine metabolism; Calcium signaling pathway; Synaptic vesicle cycle; Glutamatergic synapse; Parkinson disease
